Cysteine biosynthesis in Formosa sediminum PS13

Genome GCF_007197735.1 (Bacteroidota); 7 of 8 orthologous groups present.

- CysN, Sulfate adenylyltransferase large subunit (COG2895; EC 2.7.7.4): FNB79_RS04280 (WP_143380129.1, 417 aa)
- CysC, Adenylylsulfate kinase (COG0529; EC 2.7.1.25): FNB79_RS04270 (WP_143380127.1, 201 aa)
- CysH, Phosphoadenylyl sulfate (PAPS) reductase (COG0175; EC 1.8.4.8): FNB79_RS02230 (WP_143379749.1, 208 aa), FNB79_RS04275 (WP_143380128.1, 302 aa)
- CysJ, Sulfite reductase alpha subunit (flavoprotein) (COG0369; EC 1.8.1.2): FNB79_RS03265 (WP_143379940.1, 734 aa)
- CysI, Sulfite reductase beta subunit (hemoprotein) (COG0155; EC 1.8.1.2): FNB79_RS02225 (WP_143379748.1, 702 aa), FNB79_RS07760 (WP_143380771.1, 482 aa)
- CysE, Serine acetyltransferase (COG1045; EC 2.3.1.30): FNB79_RS02210 (WP_143379745.1, 255 aa), FNB79_RS09415 (WP_143381073.1, 183 aa), FNB79_RS10165 (WP_143381197.1, 193 aa)
- CysK, Cysteine synthase (COG0031; EC 2.5.1.47): FNB79_RS02205 (WP_143379744.1, 297 aa), FNB79_RS14105 (WP_143381964.1, 338 aa)
Not found in this genome: MET3 (COG2046)
